Lysine biosynthesis - Pantoea allii
KEGG pathway palt00300
Organism: Pantoea allii (Prokaryotes > Bacteria > Enterobacteria > Pantoea)
Genes are placed on KEGG's reference pathway by orthology. The organism may not use every step.
Only part of this genome's gene assignments is listed here.
Class: Metabolism > Amino acid metabolism

[Lysine biosynthesis, succinyl-DAP pathway, aspartate => lysine (module M00016, complete in this genome)]
(1) L-Aspartate => 4-Phospho-L-aspartate. ATP + L-Aspartate <=> ADP + 4-Phospho-L-aspartate (R00480, EC 2.7.2.4). Catalysed by aspartate kinase: lysC (ACRPH8_20680); bifunctional aspartokinase / homoserine dehydrogenase 1: thrA (ACRPH8_18690).
(2) 4-Phospho-L-aspartate => L-Aspartate 4-semialdehyde. L-Aspartate 4-semialdehyde + Orthophosphate + NADP+ <=> 4-Phospho-L-aspartate + NADPH + H+ (R02291, EC 1.2.1.11). Catalysed by aspartate-semialdehyde dehydrogenase: asd (ACRPH8_01730).
(3) L-Aspartate 4-semialdehyde => (2S,4S)-4-Hydroxy-2,3,4,5-tetrahydrodipicolinate. Reaction R10147.
(4) (2S,4S)-4-Hydroxy-2,3,4,5-tetrahydrodipicolinate => 2,3,4,5-Tetrahydrodipicolinate. 2,3,4,5-Tetrahydrodipicolinate + NAD+ + H2O <=> (2S,4S)-4-Hydroxy-2,3,4,5-tetrahydrodipicolinate + NADH + H+ (R04198, EC 1.17.1.8). Catalysed by 4-hydroxy-tetrahydrodipicolinate reductase: dapB (ACRPH8_18610). Alternatively: 2,3,4,5-Tetrahydrodipicolinate + NADP+ + H2O <=> (2S,4S)-4-Hydroxy-2,3,4,5-tetrahydrodipicolinate + NADPH + H+ (R04199, EC 1.17.1.8). Catalysed by 4-hydroxy-tetrahydrodipicolinate reductase: dapB.
(5) 2,3,4,5-Tetrahydrodipicolinate => N-Succinyl-2-L-amino-6-oxoheptanedioate. Succinyl-CoA + 2,3,4,5-Tetrahydrodipicolinate + H2O <=> CoA + N-Succinyl-2-L-amino-6-oxoheptanedioate (R04365, EC 2.3.1.117). Catalysed by 2,3,4,5-tetrahydropyridine-2,6-dicarboxylate N-succinyltransferase: dapD (ACRPH8_18010).
(6) N-Succinyl-2-L-amino-6-oxoheptanedioate <=> N-Succinyl-LL-2,6-diaminoheptanedioate. N-Succinyl-LL-2,6-diaminoheptanedioate + 2-Oxoglutarate <=> N-Succinyl-2-L-amino-6-oxoheptanedioate + L-Glutamate (R04475, EC 2.6.1.17). Catalysed by acetylornithine/N-succinyldiaminopimelate aminotransferase: argD (ACRPH8_01985).
(7) N-Succinyl-LL-2,6-diaminoheptanedioate => LL-2,6-Diaminoheptanedioate. Reaction R02734.
(8) LL-2,6-Diaminoheptanedioate <=> meso-2,6-Diaminoheptanedioate (R02735, EC 5.1.1.7). Catalysed by diaminopimelate epimerase: dapF (ACRPH8_21170).
(9) meso-2,6-Diaminoheptanedioate => L-Lysine. Reaction R00451.

[Further reactions]
  UDP-N-acetylmuramoyl-L-alanyl-gamma-D-glutamyl-meso-2,6-diaminopimelate => UDP-N-acetylmuramoyl-L-alanyl-D-glutamyl-6-carboxy-L-lysyl-D-alanyl-D-alanine. ATP + UDP-N-acetylmuramoyl-L-alanyl-gamma-D-glutamyl-meso-2,6-diaminopimelate + D-Alanyl-D-alanine <=> ADP + Orthophosphate + UDP-N-acetylmuramoyl-L-alanyl-D-glutamyl-6-carboxy-L-lysyl-D-alanyl-D-alanine (R04617, EC 6.3.2.10). Catalysed by UDP-N-acetylmuramoyl-tripeptide--D-alanyl-D-alanine ligase: murF (ACRPH8_18385).
  L-Homoserine <=> L-Aspartate 4-semialdehyde. L-Homoserine + NAD+ <=> L-Aspartate 4-semialdehyde + NADH + H+ (R01773, EC 1.1.1.3). Catalysed by bifunctional aspartokinase / homoserine dehydrogenase 1: thrA.
  L-Homoserine <=> L-Aspartate 4-semialdehyde. L-Homoserine + NADP+ <=> L-Aspartate 4-semialdehyde + NADPH + H+ (R01775, EC 1.1.1.3). Catalysed by bifunctional aspartokinase / homoserine dehydrogenase 1: thrA.

[Modules complete in this genome]
  Lysine biosynthesis, succinyl-DAP pathway, aspartate => lysine (M00016)
